EMBL GEMs Jonesia denitrificans DSM 20603: Membrane Metabolism
Organism: Jonesia denitrificans DSM 20603
9 reactions.
The model file names no subsystems; reactions are grouped by the subsystem or pathway that their identifiers have in BiGG, VMH, KEGG or MetaCyc, so a group may be only a fragment of its pathway.

- 3 H+ + (S)-Methylmalonyl-CoA + 2 NADPH + Arachidic acid → CO2 + CoA + H2O + 2 NADP+ + Methyl behenic acid in the cytosol. FASm220, no gene assigned.
- 3 H+ + (S)-Methylmalonyl-CoA + 2 NADPH + Methyl behenic acid → CO2 + CoA + H2O + 2 NADP+ + Dimethyl lignoceric acid in the cytosol. FASm240, no gene assigned.
- 3 H+ + (S)-Methylmalonyl-CoA + 2 NADPH + Dimethyl lignoceric acid → CO2 + CoA + H2O + 2 NADP+ + Tri-methyl hexacosanoate in the cytosol. FASm260, no gene assigned.
- 3 H+ + (S)-Methylmalonyl-CoA + 2 NADPH + Tri-methyl hexacosanoate → CO2 + CoA + H2O + 2 NADP+ + Tetra-methyl octacosanoate in the cytosol. FASm280, no gene assigned.
- 2 H+ + 2 Tetra-methyl octacosanoate + Phthiocerol A → 2 H2O + Phthiocerol dimycocerosate A (Mtb) in the cytosol. PDIMAS, no gene assigned.
- 14 H+ + 2 Malonyl-CoA + 2 (S)-Methylmalonyl-CoA + 10 NADPH + Eicosanoyl-ACP (n-C20:0) → 2 CO2 + 4 CoA + 5 H2O + 10 NADP+ + Phthiocerol precursor bound ACP in the cytosol. PREPTHS, no gene assigned.
- H2O + Phthiocerol precursor bound ACP → Acyl carrier protein + H+ + Phthiocerol precursor in the cytosol. PREPHACPH, no gene assigned.
- H+ + Phthiocerol precursor → CO2 + Phthiodolone in the cytosol. PHTHDLS, no gene assigned.
- S-Adenosyl-L-methionine + NADPH + Phthiodolone → S-Adenosyl-L-homocysteine + NADP+ + Phthiocerol A in the cytosol. PHTHS, no gene assigned.